Organism: Schrenkiella parvula
Source: MapMan bin assignment (PLAZA 5.0)

Genes assigned to this bin (2):
- Sp2g03830
- Sp4g14220

MapMan bin: Protein modification > ADP-ribosylation > poly(ADP-ribose) glycohydrolase (PARG)
Identifier: 18.5.2
Parent bin: Protein modification > ADP-ribosylation
